L-arginine biosynthesis in Actinoplanes lutulentus

Class: Amino-acid biosynthesis. Proteins placed by automatic annotation (unreviewed entries).

Sub-pathway: N(2)-acetyl-L-ornithine from L-glutamate
Step 1 of 4: amino-acid N-acetyltransferase (EC 2.3.1.1); glutamate N-acetyltransferase (EC 2.3.1.35). Genes: argJ (B0I29_12672, A0A327Z330)
  L-glutamate + acetyl-CoA = N-acetyl-L-glutamate + CoA + H(+) [RHEA:24292]
  N(2)-acetyl-L-ornithine + L-glutamate = N-acetyl-L-glutamate + L-ornithine [RHEA:15349]
Step 2 of 4: acetylglutamate kinase (EC 2.7.2.8). Genes: argB (B0I29_12671, A0A327YYA1)
  N-acetyl-L-glutamate + ATP = N-acetyl-L-glutamyl 5-phosphate + ADP [RHEA:14629]
Step 3 of 4: N-acetyl-gamma-glutamyl-phosphate reductase (EC 1.2.1.38). Genes: argC (B0I29_12673, A0A327YZW6)
  N-acetyl-L-glutamate 5-semialdehyde + phosphate + NADP(+) = N-acetyl-L-glutamyl 5-phosphate + NADPH + H(+) [RHEA:21588]
Step 4 of 4: acetylornithine transaminase (EC 2.6.1.11). Genes: argD (B0I29_12670, A0A327YYN3)
  N(2)-acetyl-L-ornithine + 2-oxoglutarate = N-acetyl-L-glutamate 5-semialdehyde + L-glutamate [RHEA:18049]

Sub-pathway: carbamoyl phosphate from bicarbonate
Step 1 of 1: carbamoyl-phosphate synthase (glutamine-hydrolyzing) (EC 6.3.5.5). Genes: carA (B0I29_126133, A0A327Z382)
  hydrogencarbonate + L-glutamine + 2 ATP + H2O = carbamoyl phosphate + L-glutamate + 2 ADP + phosphate + 2 H(+) [RHEA:18633]
  L-glutamine + H2O = L-glutamate + NH4(+) [RHEA:15889]
Step 1 of 1: carbamoyl-phosphate synthase (glutamine-hydrolyzing) (EC 6.3.5.5); carbamoyl-phosphate synthase (ammonia) (EC 6.3.4.16). Genes: carB (B0I29_126132, A0A327YYG3)
  hydrogencarbonate + L-glutamine + 2 ATP + H2O = carbamoyl phosphate + L-glutamate + 2 ADP + phosphate + 2 H(+) [RHEA:18633]
  hydrogencarbonate + NH4(+) + 2 ATP = carbamoyl phosphate + 2 ADP + phosphate + 2 H(+) [RHEA:18029]

Sub-pathway: L-arginine from L-ornithine and carbamoyl phosphate
Step 3 of 3: argininosuccinate lyase (EC 4.3.2.1). Genes: argH (B0I29_12664, A0A327Z1N7)
  2-(N(omega)-L-arginino)succinate = fumarate + L-arginine [RHEA:24020]

Not placed at a step:
Other members. Genes: argR (B0I29_12668, A0A327YZR0), B0I29_12666 (A0A327Z727)
